# Chromatin organisation > post-translational histone modification > histone acetylation

Organism: Lonicera japonica
Source: MapMan bin assignment (PLAZA 5.0)

Chromatin organisation > post-translational histone modification > histone acetylation > NuA4 histone acetyltransferase complex (21):
Lj1A1137T84, Lj1A14G70, Lj1A66T60, Lj1A87T37, Lj1C191T4, Lj1C336G0, Lj2A1029T33, Lj2C1130G3, Lj2C468G7, Lj4A217T67, Lj4A550G32, Lj4A578G72, Lj4A764T9, Lj4C156T11, Lj5C312G11, Lj6A642T83, Lj7A78G57, Lj7C307G3, Lj9A384T37, Lj9C386T1, Lj9C429T7

Chromatin organisation > post-translational histone modification > histone acetylation > histone acetyltransferase (HAC/HPCAT) (3):
- Lj4A131T25
- Lj7A9G78
- Lj7C414G2

Identifier: 12.3.1
Parent bin: Chromatin organisation > post-translational histone modification
Child terms with annotated genes: Chromatin organisation > post-translational histone modification > histone acetylation > NuA4 histone acetyltransferase complex (21); Chromatin organisation > post-translational histone modification > histone acetylation > histone acetyltransferase (HAC/HPCAT) (3)
